L-threonine biosynthesis in Paramicrobacterium humi

Class: Amino-acid biosynthesis. Proteins placed by automatic annotation (unreviewed entries).

Sub-pathway: L-threonine from L-aspartate
Step 1 of 5: aspartate kinase (EC 2.7.2.4). Genes: SAMN04489806_2125 (A0A1H4NBE2)
  L-aspartate + ATP = 4-phospho-L-aspartate + ADP [RHEA:23776]
Step 2 of 5: aspartate-semialdehyde dehydrogenase (EC 1.2.1.11). Genes: asd (SAMN04489806_2126, A0A1H4NAB0)
  L-aspartate 4-semialdehyde + phosphate + NADP(+) = 4-phospho-L-aspartate + NADPH + H(+) [RHEA:24284]
Step 3 of 5: homoserine dehydrogenase (EC 1.1.1.3). Genes: SAMN04489806_2458 (A0A1H4PBC3)
  L-homoserine + NAD(+) = L-aspartate 4-semialdehyde + NADH + H(+) [RHEA:15757]
  L-homoserine + NADP(+) = L-aspartate 4-semialdehyde + NADPH + H(+) [RHEA:15761]
Step 4 of 5: homoserine kinase (EC 2.7.1.39). Genes: thrB (SAMN04489806_2460, A0A1H4PBQ7)
  L-homoserine + ATP = O-phospho-L-homoserine + ADP + H(+) [RHEA:13985]
Step 5 of 5: threonine synthase (EC 4.2.3.1). Genes: SAMN04489806_2459 (A0A1H4PBR2)
  O-phospho-L-homoserine + H2O = L-threonine + phosphate [RHEA:10840]
